Ubiquinone biosynthesis in Blastomyces silverae

Class: Cofactor biosynthesis. Proteins placed by automatic annotation (unreviewed entries).

Member: 2-methoxy-6-polyprenyl-1,4-benzoquinol methylase (EC 2.1.1.201). Genes: COQ5 (EMPG_11630, A0A0H1BQ52)
  a 2-methoxy-6-(all-trans-polyprenyl)benzene-1,4-diol + S-adenosyl-L-methionine = a 5-methoxy-2-methyl-3-(all-trans-polyprenyl)benzene-1,4-diol + S-adenosyl-L-homocysteine + H(+) [RHEA:28286]
Member: 4-hydroxybenzoate polyprenyltransferase (EC 2.5.1.39). Genes: EMPG_12323 (A0A0H1BMQ4)
  an all-trans-polyprenyl diphosphate + 4-hydroxybenzoate = a 4-hydroxy-3-(all-trans-polyprenyl)benzoate + diphosphate [RHEA:44504]
Member: 3-demethoxyubiquinol 3-hydroxylase (EC 1.14.99.60). Genes: COQ7 (EMPG_17717, A0A0H1B759)
  a 5-methoxy-2-methyl-3-(all-trans-polyprenyl)benzene-1,4-diol + AH2 + O2 = a 3-demethylubiquinol + A + H2O [RHEA:50908]
Member: 4-hydroxy-3-methoxy-5-polyprenylbenzoate decarboxylase (EC 4.1.1.130). Genes: COQ4 (EMPG_17891, A0A0H1B5E1)
  a 4-hydroxy-3-methoxy-5-(all-trans-polyprenyl)benzoate + H(+) = a 2-methoxy-6-(all-trans-polyprenyl)phenol + CO2 [RHEA:81179]
Member: 2-methoxy-6-polyprenylphenol 4-hydroxylase (EC 1.14.15.46); 4-hydroxy-3-polyprenylbenzoate 5-hydroxylase (EC 1.14.15.45). Genes: COQ6 (EMPG_16394, A0A0H1BG29)
  a 2-methoxy-6-(all-trans-polyprenyl)phenol + 2 reduced [2Fe-2S]-[ferredoxin] + O2 + 2 H(+) = a 2-methoxy-6-(all-trans-polyprenyl)benzene-1,4-diol + 2 oxidized [2Fe-2S]-[ferredoxin] + H2O [RHEA:81183]
  a 4-hydroxy-3-(all-trans-polyprenyl)benzoate + 2 reduced [2Fe-2S]-[ferredoxin] + O2 + 2 H(+) = a 3,4-dihydroxy-5-(all-trans-polyprenyl)benzoate + 2 oxidized [2Fe-2S]-[ferredoxin] + H2O [RHEA:81195]
Other members. Genes: EMPG_14368 (A0A0H1BFT3)
